Organism: Nestor notabilis. Proteins placed by automatic annotation (unreviewed entries).

Sub-pathway: 5-aminolevulinate from glycine
Step 1 of 1: 5-aminolevulinate synthase (EC 2.3.1.37). Genes: N333_07120 (A0A091SAN9)
  succinyl-CoA + glycine + H(+) = 5-aminolevulinate + CO2 + CoA [RHEA:12921]

Sub-pathway: coproporphyrinogen-III from 5-aminolevulinate
Step 1 of 4: porphobilinogen synthase (EC 4.2.1.24). Genes: N333_08327 (A0A091SG57)
  2 5-aminolevulinate = porphobilinogen + 2 H2O + H(+) [RHEA:24064]
Step 3 of 4: uroporphyrinogen-III synthase (EC 4.2.1.75). Genes: N333_05083 (A0A091SCH8)
  hydroxymethylbilane = uroporphyrinogen III + H2O [RHEA:18965]

Pathway: protoporphyrin-IX biosynthesis (porphyrin-containing compound metabolism) in Nestor notabilis.
